One subsystem of EMBL GEMs Salinisphaera hydrothermalis C41B8, a genome-scale metabolic model of Salinisphaera hydrothermalis C41B8: 3 reactions and 3 genes.
The model file names no subsystems; reactions are grouped by the subsystem or pathway that their identifiers have in BiGG, VMH, KEGG or MetaCyc, so a group may be only a fragment of its pathway.

1. Ribitol transport in via proton symporter
   H+ [extracellular space] + Ribitol [extracellular space] → H+ [cytosol] + Ribitol [cytosol]
   Genes: WP_051882540.1

2. Ribitol dehydrogenase, EC 1.1.1.56
   NAD+ + Ribitol ⇌ H+ + NADH + D-Ribulose  (cytosol)
   Genes: WP_037338008.1

3. RBK Dr, EC 2.7.1.16, 2.7.1.47
   ATP + D-Ribulose → ADP + H+ + D-Ribulose 5-phosphate  (cytosol)
   Genes: WP_037340232.1

Genes: WP_037340232.1, WP_037338008.1, WP_051882540.1

Subsystem: Pentose and glucuronate interconversions